Regulon: LOC107415798 targets
Species: Ziziphus jujuba
Database: PlantRegMap
Product: auxin response factor 8
Method: promoter motif matches that lie in conserved elements or pass the FunTFBS conservation filter

Targets with a functional binding site (FunTFBS) (11):
LOC107419097, LOC107413705, LOC107423922, LOC107404644, LOC107404557, LOC107433344, LOC107412752, LOC107419070, LOC107428596, LOC107416046, LOC107430173

Targets with a motif in a conserved element (64):
LOC107422238, LOC107413420, LOC107411362, LOC107432881, LOC107431618, LOC107434239, LOC107405883, LOC107430929, LOC107428980, LOC107425920, LOC107430894, LOC107419047, LOC107406932, LOC107425729, LOC107407303, LOC107433600, LOC107419753, LOC107415635, LOC107406940, LOC107420081, LOC107423687, LOC107414339, LOC107428556, LOC107417650, LOC107431706,
LOC107422222, LOC107428372, LOC107411075, LOC107425358, LOC107412126, LOC107420140, LOC107425904, LOC107425211, LOC107431110, LOC107434948, LOC107417160, TRNAL-CAA, LOC107422225, LOC107417359, LOC107406529, LOC107433196, LOC107415037, LOC107433186, LOC107414046, LOC107424218, LOC107404697, LOC107424981, LOC107411006, LOC107407231, LOC107415340,
LOC107424917, LOC107410525, LOC107417370, LOC107412219, LOC107429125, LOC107434234, LOC107432429, LOC107417918, LOC107427853, LOC107425235, LOC107433639, LOC107419084, LOC107404908, LOC107435497
